AGORA2 Lachnospiraceae nov ERR1022478: Arginine and proline metabolism
Organism: Lachnospiraceae nov ERR1022478
12 reactions and 15 genes.
Reactions are grouped by the subsystem they have in other AGORA2 strains.

1. 5-deoxyadenosine nuclosidase (5DOAN)
   5-Deoxyadenosine + H2O -> 5-deoxyribose + Adenine  (cytoplasm)

2. acetylornithine transaminase (ACOTA), EC 2.6.1.11
   N(2)-acetyl-L-ornithine + 2-Oxoglutarate <-> 2-acetamido-5-oxopentanoate + L-glutamate  (cytoplasm)
   Genes: ERR1022478.contigs.RAST.CDS.844 or ERR1022478.contigs.RAST.CDS.1699
   MetaNetX MNXR30610

3. glutamate 5-kinase (GLU5K), EC 2.7.2.11
   ATP + L-glutamate -> ADP + L-Glutamate 5-phosphate  (cytoplasm)
   Genes: ERR1022478.contigs.RAST.CDS.2290
   MetaNetX MNXR32778

4. Glutamate-5-semialdehyde dehydrogenase, reversible (G5SDr), EC 1.2.1.41
   L-Glutamate 5-phosphate + H+ + NADPH <-> L-Glutamate 5-semialdehyde + NADP+ + phosphate  (cytoplasm)
   Genes: ERR1022478.contigs.RAST.CDS.2291
   MetaNetX MNXR2454

5. ornithine transacetylase (ORNTAC), EC 2.3.1.35
   N(2)-acetyl-L-ornithine + L-glutamate <-> N-acetyl-L-glutamate(2-) + Ornithine  (cytoplasm)
   Genes: ERR1022478.contigs.RAST.CDS.846
   MetaNetX MNXR32051

6. acetylglutamate kinase (ACGK), EC 2.7.2.8
   N-acetyl-L-glutamate(2-) + ATP -> N-acetyl-L-gamma-glutamyl phosphate(3-) + ADP  (cytoplasm)
   Genes: ERR1022478.contigs.RAST.CDS.845
   MetaNetX MNXR382

7. Carbamate kinase (CBMK)
   ATP + CO2 + Ammonium -> ADP + Carbamoyl phosphate + 2 H+  (cytoplasm)
   Genes: ERR1022478.contigs.RAST.CDS.2076

8. L-Erythro-4-Hydroxyglutamate:2-Oxoglutarate Aminotransferase (EHGLAT), EC 2.6.1.1
   2-Oxoglutarate + erythro-4-hydroxy-L-glutamate(1-) -> 4-hydroxy-2-oxoglutarate(2-) + L-glutamate  (cytoplasm)
   Genes: ERR1022478.contigs.RAST.CDS.1959 or ERR1022478.contigs.RAST.CDS.2847 or ERR1022478.contigs.RAST.CDS.2140 or ERR1022478.contigs.RAST.CDS.2818 or ERR1022478.contigs.RAST.CDS.1632
   MetaNetX MNXR33771

9. methylthioadenosine nucleosidase (MTAN), EC 3.2.2.16
   5-Methylthioadenosine + H2O -> 5-Methylthio-D-ribose + Adenine  (cytoplasm)
   Genes: ERR1022478.contigs.RAST.CDS.2634 and ERR1022478.contigs.RAST.CDS.2634
   MetaNetX MNXR3638

10. 5-methylthioribose kinase (MTRK), EC 2.7.1.100
   5-Methylthio-D-ribose + ATP -> 5-Methylthio-5-deoxy-D-ribose 1-phosphate + ADP + H+  (cytoplasm)
   Genes: ERR1022478.contigs.RAST.CDS.793
   MetaNetX MNXR3651

11. L-ProlineNADP+ 5-oxidoreductase (P5CRyr), EC 1.5.1.2
   NADP+ + L-proline <-> 1-Pyrroline-5-carboxylate + 2 H+ + NADPH  (cytoplasm)
   Genes: ERR1022478.contigs.RAST.CDS.2628
   MetaNetX MNXR7299

12. L-ProlineNAD+ 5-Oxidoreductase (PRO1x), EC 1.5.1.2, 1.5.99.8
   NAD+ + L-proline -> 1-Pyrroline-5-carboxylate + 2 H+ + NADH  (cytoplasm)
   Genes: ERR1022478.contigs.RAST.CDS.2628
   Rhea 14108; KEGG R01248; MetaNetX MNXR102303

Genes: ERR1022478.contigs.RAST.CDS.845, ERR1022478.contigs.RAST.CDS.844, ERR1022478.contigs.RAST.CDS.1699, ERR1022478.contigs.RAST.CDS.2076, ERR1022478.contigs.RAST.CDS.1959, ERR1022478.contigs.RAST.CDS.2847, ERR1022478.contigs.RAST.CDS.2140, ERR1022478.contigs.RAST.CDS.2818, ERR1022478.contigs.RAST.CDS.1632, ERR1022478.contigs.RAST.CDS.2291, ERR1022478.contigs.RAST.CDS.2290, ERR1022478.contigs.RAST.CDS.2634, ERR1022478.contigs.RAST.CDS.793, ERR1022478.contigs.RAST.CDS.846, ERR1022478.contigs.RAST.CDS.2628